Pathway: Carbapenem biosynthesis - Naasia aerilata
KEGG pathway naei00332
Organism: Naasia aerilata (Prokaryotes > Bacteria > Actinomycetota > Naasia)
The steps and any description are KEGG's general ones. This genome's genes are matched to them by orthology.
Only part of this genome's gene assignments is listed here.
Class: Metabolism > Biosynthesis of other secondary metabolites

Carbapenems are broad-spectrum beta-lactam antibiotics, which are often considered as the antibiotics of last resort. A naturally occurring carbapenem, thienamycin, was first discovered in Streptomyces cattleya. This diagram shows how a simple carbapenem, carbapenem-3-carboxylate, is synthesized from malonyl-CoA and pyrroline-5-carboxylate. For structurally complex carbapenems, such as thienamycin, olivanic acid, epi-thienamycin and carbapenems of the OA-6129 group, uncertainty remains about the mechanism and timing for the inversion of the C-5 carbapenam bridgehead, the desaturation of the C-2/C-3 bond and the attachment of the C-2 and C-6 side chains.

Reactions
  L-Glutamate => L-Glutamyl 5-phosphate. ATP + L-Glutamate <=> ADP + L-Glutamyl 5-phosphate (R00239, EC 2.7.2.11). Catalysed by glutamate 5-kinase: GCM126_24800.
